MapMan bin: Chromatin organisation > DNA methylation > ROS1-mediated DNA demethylation > ROS1-recruitment complex > transposon-derived factor HDP1
Species: Panicum hallii
Database: MapMan bin assignment (PLAZA 5.0)
Identifier: 12.5.3.2.4
Parent bin: Chromatin organisation > DNA methylation > ROS1-mediated DNA demethylation > ROS1-recruitment complex

Genes assigned to this bin (1):
- Pahal.7G298200
